Vitamin B6 metabolism - Bartonella quintana RM-11
KEGG pathway bqr00750
Organism: Bartonella quintana RM-11 (Prokaryotes > Bacteria > Alphaproteobacteria > Bartonella)
Genes are placed on KEGG's reference pathway by orthology. The organism may not use every step.
Class: Metabolism > Metabolism of cofactors and vitamins

Pyridoxal phosphate biosynthesis, erythrose-4P => pyridoxal-P (module M00124, partly present)
(1) D-Erythrose 4-phosphate <=> 4-Phospho-D-erythronate. Reaction R01825. No gene is listed for this step.
(2) 4-Phospho-D-erythronate <=> 2-Oxo-3-hydroxy-4-phosphobutanoate. Reaction R04210. No gene is listed for this step.
(3) 2-Oxo-3-hydroxy-4-phosphobutanoate <=> O-Phospho-4-hydroxy-L-threonine. O-Phospho-4-hydroxy-L-threonine + 2-Oxoglutarate <=> 2-Oxo-3-hydroxy-4-phosphobutanoate + L-Glutamate (R05085, EC 2.6.1.52). Catalysed by phosphoserine aminotransferase: RM11_0258.
(4) O-Phospho-4-hydroxy-L-threonine => 2-Amino-3-oxo-4-phosphonooxybutyrate. O-Phospho-4-hydroxy-L-threonine + NAD+ <=> 2-Amino-3-oxo-4-phosphonooxybutyrate + NADH + H+ (R05681, EC 1.1.1.262). Catalysed by 4-hydroxythreonine-4-phosphate dehydrogenase: RM11_0443.
(5) 2-Amino-3-oxo-4-phosphonooxybutyrate => 3-Amino-2-oxopropyl phosphate. 2-Amino-3-oxo-4-phosphonooxybutyrate <=> 3-Amino-2-oxopropyl phosphate + CO2 (R07406, EC 1.1.1.262). Catalysed by 4-hydroxythreonine-4-phosphate dehydrogenase: RM11_0443.
(6) 3-Amino-2-oxopropyl phosphate => Pyridoxine phosphate. 3-Amino-2-oxopropyl phosphate + 1-Deoxy-D-xylulose 5-phosphate <=> Pyridoxine phosphate + Orthophosphate + 2 H2O (R05838, EC 2.6.99.2). Catalysed by pyridoxine 5-phosphate synthase: RM11_0814.
(7) Pyridoxine phosphate => Pyridoxal phosphate. Pyridoxine phosphate + Oxygen <=> Hydrogen peroxide + Pyridoxal phosphate (R00278, EC 1.4.3.5). Catalysed by pyridoxamine 5'-phosphate oxidase: RM11_0334.

Further reactions
* Pyridoxine <=> Pyridoxal. Pyridoxine + Oxygen <=> Pyridoxal + Hydrogen peroxide (R01711, EC 1.4.3.5). Catalysed by pyridoxamine 5'-phosphate oxidase: RM11_0334.
* Pyridoxamine phosphate => Pyridoxal phosphate. Pyridoxamine phosphate + H2O + Oxygen <=> Pyridoxal phosphate + Ammonia + Hydrogen peroxide (R00277, EC 1.4.3.5). Catalysed by pyridoxamine 5'-phosphate oxidase: RM11_0334.
* Pyridoxamine <=> Pyridoxal. Pyridoxamine + H2O + Oxygen <=> Pyridoxal + Ammonia + Hydrogen peroxide (R01710, EC 1.4.3.5). Catalysed by pyridoxamine 5'-phosphate oxidase: RM11_0334.
